Organism: Gordonia neofelifaecis NRRL B-59395. Proteins placed by automatic annotation (unreviewed entries).

Sub-pathway: L-leucine from 3-methyl-2-oxobutanoate
Step 1 of 4: 2-isopropylmalate synthase (EC 2.3.3.13). Genes: leuA (SCNU_11256, F1YK21)
  3-methyl-2-oxobutanoate + acetyl-CoA + H2O = (2S)-2-isopropylmalate + CoA + H(+) [RHEA:21524]
Step 2 of 4: 3-isopropylmalate dehydratase (EC 4.2.1.33). Genes: leuC (SCNU_01355, F1YEZ9), leuD (SCNU_01360, F1YF01), leuC (SCNU_15699, F1YMD1)
  (2R,3S)-3-isopropylmalate = (2S)-2-isopropylmalate [RHEA:32287]
Step 3 of 4: 3-isopropylmalate dehydrogenase (EC 1.1.1.85). Genes: leuB (SCNU_01305, F1YEY9)
  (2R,3S)-3-isopropylmalate + NAD(+) = 4-methyl-2-oxopentanoate + CO2 + NADH [RHEA:32271]
Step 4 of 4: branched-chain-amino-acid transaminase (EC 2.6.1.42). Genes: SCNU_06170 (F1YHG6)
  L-leucine + 2-oxoglutarate = 4-methyl-2-oxopentanoate + L-glutamate [RHEA:18321]
  L-valine + 2-oxoglutarate = 3-methyl-2-oxobutanoate + L-glutamate [RHEA:24813]
  L-isoleucine + 2-oxoglutarate = (S)-3-methyl-2-oxopentanoate + L-glutamate [RHEA:24801]

Pathway: L-leucine biosynthesis (amino-acid biosynthesis) in Gordonia neofelifaecis NRRL B-59395.
